L-methionine biosynthesis via de novo pathway in Polynucleobacter hirudinilacicola

Class: Amino-acid biosynthesis. Proteins placed by automatic annotation (unreviewed entries).

Sub-pathway: L-homoserine from L-aspartate
Step 1 of 3: aspartate kinase (EC 2.7.2.4). Genes: B6A14_07745 (A0A210RXK6)
  L-aspartate + ATP = 4-phospho-L-aspartate + ADP [RHEA:23776]
Step 2 of 3: aspartate-semialdehyde dehydrogenase (EC 1.2.1.11). Genes: asd (B6A14_07355, A0A210RX69)
  L-aspartate 4-semialdehyde + phosphate + NADP(+) = 4-phospho-L-aspartate + NADPH + H(+) [RHEA:24284]

Sub-pathway: O-succinyl-L-homoserine from L-homoserine
Step 1 of 1: homoserine O-succinyltransferase (EC 2.3.1.46). Genes: metXS (B6A14_01520, A0A210S0B4)
  L-homoserine + succinyl-CoA = O-succinyl-L-homoserine + CoA [RHEA:22008]

Sub-pathway: L-homocysteine from O-succinyl-L-homoserine
Step 1 of 1. Genes: metZ (B6A14_07410, A0A210RX79)
  O-succinyl-L-homoserine + hydrogen sulfide = L-homocysteine + succinate [RHEA:27826]

Sub-pathway: L-methionine from L-homocysteine (MetH route)
Step 1 of 1: methionine synthase (EC 2.1.1.13). Genes: B6A14_01360 (A0A210S084)
  (6S)-5-methyl-5,6,7,8-tetrahydrofolate + L-homocysteine = (6S)-5,6,7,8-tetrahydrofolate + L-methionine [RHEA:11172]

Not placed at a step:
Other members. Genes: B6A14_03845 (A0A210RZB2)
